KDO(2)-lipid A biosynthesis in Roseibium alexandrii DFL-11

Class: Glycolipid biosynthesis. Proteins placed by automatic annotation (unreviewed entries).

Other members. Genes: acpP (SADFL11_3279, A0A5E8H3U0)
